A KEGG organism pathway
Organism: Sphaerospermopsis torques-reginae (Prokaryotes > Bacteria > Cyanobacteriota > Sphaerospermopsis)
Projected from a reference pathway through KEGG orthologs, so not all of it need apply to this organism.
Only part of this genome's gene assignments is listed here.

Interactions and regulation (reference wiring, genes placed by orthology)
* blaOXA inhibits beta-Lactam antibiotics.
* beta-Lactam antibiotics inhibits K2F26_05170 [mrcA]/K2F26_23570 [mrcA], mrdA and K2F26_04920 [ftsI].
* K2F26_16350 [penP] inhibits beta-Lactam antibiotics.

Genes
* nagZ (K2F26_13970): beta-N-acetylhexosaminidase [K01207; EC 3.2.1.52]
* K2F26_04920: penicillin-binding protein 2 [K03587; EC 3.4.16.4]
* K2F26_05170: penicillin-binding protein 1A [K05366; EC 2.4.99.28, 3.4.16.4]
* K2F26_23570: penicillin-binding protein [K05366; EC 2.4.99.28, 3.4.16.4]
* mrdA (K2F26_05910): penicillin-binding protein 2 [K05515; EC 3.4.16.4]
* K2F26_16350: class A beta-lactamase-related serine hydrolase [K17836; EC 3.5.2.6]
* blaOXA (K2F26_06805): class D beta-lactamase [K17838; EC 3.5.2.6]

The pathway described above: beta-Lactam resistance - Sphaerospermopsis torques-reginae
KEGG pathway stoq01501
Class: Human Diseases > Drug resistance: antimicrobial

The beta-lactam antibiotics are the most widely used group of antibiotics, which exert their effect by interfering with the structural crosslinking of peptidoglycans in bacterial cell walls. Over the past decades, a rapid increase in the number of beta-lactam-resistant clinical isolates is observed. Bacterial resistance to beta-lactam antibiotics can be achieved by any of the following strategies: producing inactivating enzymes called beta-lactamases, altering the beta-lactam targets of penicillin-binding proteins (PBPs), reducing transport of beta-lactams into the periplasmic space via changes in porins, and using the mechanisms for exclusion of beta-lactams by way of efflux pumps. Resistance may result from intrinsic properties of organisms, through gene mutations, and through plasmid- and transposon-specified genes.
